Protein glycosylation in Planktothrix agardhii NIVA-CYA 126/8

Class: Protein modification. Proteins placed by automatic annotation (unreviewed entries).

Other members. Genes: A19Y_1400 (A0A073CE98), A19Y_1505 (A0A073CFT3), ogt (A19Y_2216, A0A073CG98)
